Calvin cycle in Arachis duranensis

Class: Carbohydrate biosynthesis. Proteins placed by automatic annotation (unreviewed entries).

Member: phosphoribulokinase (EC 2.7.1.19). Genes: LOC107487139 (A0A6P4DDC4)
  D-ribulose 5-phosphate + ATP = D-ribulose 1,5-bisphosphate + ADP + H(+) [RHEA:19365]
